# Redox homeostasis > thiol-based redox regulation > thioredoxin reductase activities > ferredoxin-dependent thioredoxin reductase (FTR) complex > subunit beta

Organism: Salvia bowleyana
Source: MapMan bin assignment (PLAZA 5.0)

Genes assigned to this bin (1):
- SalBow1G8037

Identifier: 10.4.1.2.2
Parent bin: Redox homeostasis > thiol-based redox regulation > thioredoxin reductase activities > ferredoxin-dependent thioredoxin reductase (FTR) complex
